Regulon: Oropetium_20150105_08447 targets
Species: Oropetium thomaeum
Database: PlantRegMap
Method: promoter scan with the factor's binding motif, no further support

Genes with the motif in their promoter (164):
Oropetium_20150105_02987, Oropetium_20150105_06110, Oropetium_20150105_09165, Oropetium_20150105_11784, Oropetium_20150105_18378, Oropetium_20150105_00611, Oropetium_20150105_09257, Oropetium_20150105_04300, Oropetium_20150105_14633, Oropetium_20150105_25855, Oropetium_20150105_17728, Oropetium_20150105_12246, Oropetium_20150105_14403, Oropetium_20150105_23273, Oropetium_20150105_10393, Oropetium_20150105_05710, Oropetium_20150105_15263, Oropetium_20150105_17945, Oropetium_20150105_18726, Oropetium_20150105_15214, Oropetium_20150105_22558, Oropetium_20150105_10137, Oropetium_20150105_05271, Oropetium_20150105_27622, Oropetium_20150105_14604,
Oropetium_20150105_00136, Oropetium_20150105_11840, Oropetium_20150105_23274, Oropetium_20150105_12496, Oropetium_20150105_08336, Oropetium_20150105_00492, Oropetium_20150105_21227, Oropetium_20150105_19060, Oropetium_20150105_13534, Oropetium_20150105_23869, Oropetium_20150105_15455, Oropetium_20150105_20505, Oropetium_20150105_11428, Oropetium_20150105_10405, Oropetium_20150105_20342, Oropetium_20150105_08455, Oropetium_20150105_04689, Oropetium_20150105_07755, Oropetium_20150105_17444, Oropetium_20150105_00628, Oropetium_20150105_23411, Oropetium_20150105_07090, Oropetium_20150105_04472, Oropetium_20150105_08627, Oropetium_20150105_22972,
Oropetium_20150105_16491, Oropetium_20150105_08510, Oropetium_20150105_21506, Oropetium_20150105_21949, Oropetium_20150105_08550, Oropetium_20150105_09557, Oropetium_20150105_01407, Oropetium_20150105_03389, Oropetium_20150105_04384, Oropetium_20150105_19744, Oropetium_20150105_18705, Oropetium_20150105_06620, Oropetium_20150105_04664, Oropetium_20150105_09662, Oropetium_20150105_14419, Oropetium_20150105_03164, Oropetium_20150105_23139, Oropetium_20150105_03435, Oropetium_20150105_28229, Oropetium_20150105_12736, Oropetium_20150105_17002, Oropetium_20150105_24113, Oropetium_20150105_19286, Oropetium_20150105_06748, Oropetium_20150105_24763,
Oropetium_20150105_02622, Oropetium_20150105_09412, Oropetium_20150105_09210, Oropetium_20150105_07822, Oropetium_20150105_12639, Oropetium_20150105_17544, Oropetium_20150105_20532, Oropetium_20150105_13222, Oropetium_20150105_21686, Oropetium_20150105_03027, Oropetium_20150105_10877, Oropetium_20150105_11057, Oropetium_20150105_18592, Oropetium_20150105_09737, Oropetium_20150105_17038, Oropetium_20150105_13317, Oropetium_20150105_02815, Oropetium_20150105_11802, Oropetium_20150105_06743, Oropetium_20150105_07599, Oropetium_20150105_27407, Oropetium_20150105_25891, Oropetium_20150105_24079, Oropetium_20150105_17506, Oropetium_20150105_19683,
Oropetium_20150105_07630, Oropetium_20150105_24591, Oropetium_20150105_03994, Oropetium_20150105_00627, Oropetium_20150105_10614, Oropetium_20150105_01836, Oropetium_20150105_15314, Oropetium_20150105_02343, Oropetium_20150105_03738, Oropetium_20150105_02711, Oropetium_20150105_05274, Oropetium_20150105_07464, Oropetium_20150105_24201, Oropetium_20150105_12261, Oropetium_20150105_21492, Oropetium_20150105_11701, Oropetium_20150105_22386, Oropetium_20150105_09612, Oropetium_20150105_11377, Oropetium_20150105_13443, Oropetium_20150105_17880, Oropetium_20150105_16968, Oropetium_20150105_20734, Oropetium_20150105_13792, Oropetium_20150105_01869,
Oropetium_20150105_06529, Oropetium_20150105_01950, Oropetium_20150105_15928, Oropetium_20150105_05678, Oropetium_20150105_24208, Oropetium_20150105_16346, Oropetium_20150105_03388, Oropetium_20150105_22454, Oropetium_20150105_24236, Oropetium_20150105_24820, Oropetium_20150105_28016, Oropetium_20150105_24227, Oropetium_20150105_22521, Oropetium_20150105_00695, Oropetium_20150105_14596, Oropetium_20150105_23737, Oropetium_20150105_03893, Oropetium_20150105_00283, Oropetium_20150105_24592, Oropetium_20150105_20853, Oropetium_20150105_07480, Oropetium_20150105_13560, Oropetium_20150105_11652, Oropetium_20150105_18440, Oropetium_20150105_15212,
Oropetium_20150105_12687, Oropetium_20150105_02142, Oropetium_20150105_05559, Oropetium_20150105_06218, Oropetium_20150105_05970, Oropetium_20150105_22569, Oropetium_20150105_20640, Oropetium_20150105_03110, Oropetium_20150105_13599, Oropetium_20150105_05711, Oropetium_20150105_16996, Oropetium_20150105_21712, Oropetium_20150105_04052, Oropetium_20150105_28201
